Tyrosine metabolism - Ceratosolen solmsi marchali (fig wasp)
KEGG pathway csol00350
Organism: Ceratosolen solmsi marchali (fig wasp) (Eukaryotes > Animals > Insects > Hymenoptera)
Genes are placed on KEGG's reference pathway by orthology. The organism may not use every step.
Class: Metabolism > Amino acid metabolism

[Tyrosine degradation, tyrosine => homogentisate (module M00044, complete in this genome)]
(1) L-Tyrosine <=> 3-(4-Hydroxyphenyl)pyruvate. L-Tyrosine + 2-Oxoglutarate <=> 3-(4-Hydroxyphenyl)pyruvate + L-Glutamate (R00734, EC 2.6.1.1, 2.6.1.5). Catalysed by tyrosine aminotransferase: Tat (105360064); aspartate aminotransferase, cytoplasmic: Got1 (105361848); aspartate aminotransferase, mitochondrial: Got2 (105367496).
(2) 3-(4-Hydroxyphenyl)pyruvate => Homogentisate. 3-(4-Hydroxyphenyl)pyruvate + Oxygen <=> Homogentisate + CO2 (R02521, EC 1.13.11.27). Catalysed by 4-hydroxyphenylpyruvate dioxygenase: Hpd (105366228).
(3) Homogentisate => 4-Maleylacetoacetate. Homogentisate + Oxygen <=> 4-Maleylacetoacetate (R02519, EC 1.13.11.5). Catalysed by homogentisate 1,2-dioxygenase: hgo (105363490).
(4) 4-Maleylacetoacetate <=> 4-Fumarylacetoacetate (R03181, EC 5.2.1.2). Catalysed by maleylacetoacetate isomerase: 105361071.
(5) 4-Fumarylacetoacetate => Acetoacetate + Fumarate. Acetoacetate + Fumarate <=> 4-Fumarylacetoacetate + H2O (R01364, EC 3.7.1.2). Catalysed by fumarylacetoacetase: Faa (105359586).

[Catecholamine biosynthesis, tyrosine => dopamine => noradrenaline => adrenaline (module M00042, partly present)]
(1) L-Tyrosine => 3,4-Dihydroxy-L-phenylalanine. Tetrahydrobiopterin + L-Tyrosine + Oxygen <=> 3,4-Dihydroxy-L-phenylalanine + Dihydrobiopterin + H2O (R01815, EC 1.14.16.2). Catalysed by tyrosine 3-monooxygenase: ple (105360534).
(2) 3,4-Dihydroxy-L-phenylalanine => Dopamine. 3,4-Dihydroxy-L-phenylalanine <=> Dopamine + CO2 (R02080, EC 4.1.1.28). Catalysed by aromatic-L-amino-acid/L-tryptophan decarboxylase: Ddc (105359909), 105360065.
(3) Dopamine => L-Noradrenaline. Dopamine + 2 Ascorbate + Oxygen <=> L-Noradrenaline + 2 Monodehydroascorbate + H2O (R02535, EC 1.14.17.1). Catalysed by dopamine beta-monooxygenase: Tbh (105359023).
(4) L-Noradrenaline => L-Adrenaline. Reaction R02533. No gene is listed for this step.

[Further reactions]
- L-Tyrosine => Tyramine. L-Tyrosine <=> Tyramine + CO2 (R00736, EC 4.1.1.28). Catalysed by aromatic-L-amino-acid/L-tryptophan decarboxylase: Ddc, 105360065.
- Tyramine => 4-Hydroxyphenylacetaldehyde. Tyramine + H2O + Oxygen <=> 4-Hydroxyphenylacetaldehyde + Ammonia + Hydrogen peroxide (R02382, EC 1.4.3.4). Catalysed by monoamine oxidase: 105360671.
- Dopamine => 3,4-Dihydroxyphenylacetaldehyde. Dopamine + H2O + Oxygen <=> 3,4-Dihydroxyphenylacetaldehyde + Ammonia + Hydrogen peroxide (R04300, EC 1.4.3.4). Catalysed by monoamine oxidase: 105360671.
- 3-Methoxytyramine => 3-Methoxy-4-hydroxyphenylacetaldehyde. 3-Methoxytyramine + H2O + Oxygen <=> 3-Methoxy-4-hydroxyphenylacetaldehyde + Hydrogen peroxide + Ammonia (R04890, EC 1.4.3.4). Catalysed by monoamine oxidase: 105360671.
- L-Noradrenaline => 3,4-Dihydroxymandelaldehyde. L-Noradrenaline + H2O + Oxygen <=> 3,4-Dihydroxymandelaldehyde + Ammonia + Hydrogen peroxide (R02532, EC 1.4.3.4). Catalysed by monoamine oxidase: 105360671.
- L-Normetanephrine => 3-Methoxy-4-hydroxyphenylglycolaldehyde. L-Normetanephrine + H2O + Oxygen <=> 3-Methoxy-4-hydroxyphenylglycolaldehyde + Ammonia + Hydrogen peroxide (R04893, EC 1.4.3.4). Catalysed by monoamine oxidase: 105360671.
- L-Adrenaline => 3,4-Dihydroxymandelaldehyde. L-Adrenaline + H2O + Oxygen <=> 3,4-Dihydroxymandelaldehyde + Methylamine + Hydrogen peroxide (R02919, EC 1.4.3.4). Catalysed by monoamine oxidase: 105360671.
- L-Metanephrine => 3-Methoxy-4-hydroxyphenylglycolaldehyde. L-Metanephrine + H2O + Oxygen <=> 3-Methoxy-4-hydroxyphenylglycolaldehyde + Hydrogen peroxide + Methylamine (R04894, EC 1.4.3.4). Catalysed by monoamine oxidase: 105360671.
- 3,4-Dihydroxyphenylethyleneglycol <=> 3,4-Dihydroxymandelaldehyde. 3,4-Dihydroxyphenylethyleneglycol + NAD+ <=> 3,4-Dihydroxymandelaldehyde + NADH + H+ (R04880, EC 1.1.1.1). Catalysed by S-(hydroxymethyl)glutathione dehydrogenase / alcohol dehydrogenase: Fdh (105366135).

[Other genes on the map]
- 105365904: aromatic-L-amino-acid decarboxylase-like isoform X1 [K22329; EC 4.1.1.25]
- 105365905: aromatic-L-amino-acid decarboxylase-like [K22329; EC 4.1.1.25]

[Compounds on the reference map, across all species]
Pyruvate; Succinate; L-Tyrosine; Fumarate; Phenol; Acetoacetate; Succinate semialdehyde; 3,4-Dihydroxy-L-phenylalanine; Tyramine; Hydroquinone; Homogentisate; L-Noradrenaline; 2,5-Dihydroxybenzoate; 4-Hydroxyphenylacetate; L-Adrenaline; 4-Coumarate; Dopaquinone; 4-Maleylacetoacetate; 3,5-Diiodo-L-tyrosine; 4-Fumarylacetoacetate; 3,4-Dihydroxyphenylacetate; 3-(4-Hydroxyphenyl)pyruvate; Maleic acid; L-Dopachrome; Thyroxine; Rosmarinate; Maleylpyruvate; N-Methyltyramine; Triiodothyronine; 3-Fumarylpyruvate; 3-Iodo-L-tyrosine; 2-Oxohept-3-enedioate; 4-Chlorophenylacetate; Dopamine; 4-Hydroxyphenylacetaldehyde; (R)-3-(4-Hydroxyphenyl)lactate; 3,4-Dihydroxyphenylacetaldehyde; 3-(3,4-Dihydroxyphenyl)pyruvate; 5-Carboxy-2-oxohept-3-enedioate; 5,6-Dihydroxyindole-2-carboxylate; 5-Carboxymethyl-2-hydroxymuconate; 3-Amino-3-(4-hydroxyphenyl)propanoate; 2-Hydroxy-5-carboxymethylmuconate semialdehyde; 4-(L-Alanin-3-yl)-2-hydroxy-cis,cis-muconate 6-semialdehyde; 5-(L-Alanin-3-yl)-2-hydroxy-cis,cis-muconate 6-semialdehyde; 4-Hydroxyphenylacetyl-CoA; 2-Hydroxy-3-(4-hydroxyphenyl)propenoate; 3,4-Dihydroxyphenylethyleneglycol; 3,4-Dihydroxymandelaldehyde; 5,6-Dihydroxyindole; Indole-5,6-quinone; 3,4-Dihydroxymandelate; 3-Methoxy-4-hydroxyphenylacetaldehyde; Homovanillate; 3-Methoxy-4-hydroxyphenylglycolaldehyde; 3-Methoxy-4-hydroxymandelate; Gentisate aldehyde; 3-Methoxytyramine; L-Metanephrine; L-Normetanephrine; 3-Hydroxyphenylacetate; 3-Methoxy-4-hydroxyphenylethyleneglycol; 4-Hydroxyphenylacetylglutamic acid; p-Hydroxyphenylacetylglycine; 2-Hydroxyhepta-2,4-dienedioate; 2-Carboxy-2,3-dihydro-5,6-dihydroxyindole; 4-Hydroxyphenylethanol; Salidroside; Stizolobate; Stizolobinate; Hordenine; 2,4-Dihydroxyhept-2-enedioate; 3,4-Dihydroxyphenylpropanoate; Cysteinyldopa; Phaeomelanin; Eumelanin; 5,6-Indolequinone-2-carboxylic acid; (R)-3-(3,4-Dihydroxyphenyl)lactate

[Modules complete in this genome]
- Tyrosine degradation, tyrosine => homogentisate (M00044)

[Related pathways]
- Citrate cycle (TCA cycle); Phenylalanine metabolism; Phenylalanine, tyrosine and tryptophan biosynthesis; Pyruvate metabolism; Butanoate metabolism
